Organism: Solemya pervernicosa gill symbiont. Proteins placed by automatic annotation (unreviewed entries).

Sub-pathway: glycolate from 2-phosphoglycolate
Step 1 of 1: phosphoglycolate phosphatase (EC 3.1.3.18). Genes: BOW53_12530 (A0A1T2L278)
  2-phosphoglycolate + H2O = glycolate + phosphate [RHEA:14369]

Pathway: glycolate biosynthesis (organic acid metabolism) in Solemya pervernicosa gill symbiont.
